Cysteine and methionine metabolism - Delftia acidovorans
KEGG pathway dac00270
Organism: Delftia acidovorans (Prokaryotes > Bacteria > Betaproteobacteria > Delftia)
The steps and any description are KEGG's general ones. This genome's genes are matched to them by orthology.
Class: Metabolism > Amino acid metabolism

[Cysteine biosynthesis, serine => cysteine (module M00021, complete in this genome)]
Step 1: L-Serine <=> O-Acetyl-L-serine. L-Serine + Acetyl-CoA <=> O-Acetyl-L-serine + CoA (R00586, EC 2.3.1.30). Catalysed by serine O-acetyltransferase: Daci_2311, Daci_5789.
Step 2: O-Acetyl-L-serine + Hydrogen sulfide => L-Cysteine. O-Acetyl-L-serine + Hydrogen sulfide <=> L-Cysteine + Acetate (R00897, EC 2.5.1.47). Catalysed by cysteine synthase: Daci_1442, Daci_5156.

[Methionine biosynthesis, aspartate => homoserine => methionine (module M00017, partly present)]
Step 1: L-Aspartate => 4-Phospho-L-aspartate. ATP + L-Aspartate <=> ADP + 4-Phospho-L-aspartate (R00480, EC 2.7.2.4). Catalysed by aspartate kinase: Daci_2511.
Step 2: 4-Phospho-L-aspartate => L-Aspartate 4-semialdehyde. L-Aspartate 4-semialdehyde + Orthophosphate + NADP+ <=> 4-Phospho-L-aspartate + NADPH + H+ (R02291, EC 1.2.1.11). Catalysed by aspartate-semialdehyde dehydrogenase: Daci_5239.
Step 3: L-Aspartate 4-semialdehyde <=> L-Homoserine. L-Homoserine + NAD+ <=> L-Aspartate 4-semialdehyde + NADH + H+ (R01773, EC 1.1.1.3). Catalysed by homoserine dehydrogenase: Daci_5219. Alternatively: L-Homoserine + NADP+ <=> L-Aspartate 4-semialdehyde + NADPH + H+ (R01775, EC 1.1.1.3). Catalysed by homoserine dehydrogenase: Daci_5219.
Step 4: L-Homoserine <=> O-Succinyl-L-homoserine. Succinyl-CoA + L-Homoserine <=> CoA + O-Succinyl-L-homoserine (R01777, EC 2.3.1.46). Catalysed by homoserine O-acetyltransferase/O-succinyltransferase: Daci_6044.
Step 5: O-Succinyl-L-homoserine => L-Cystathionine. Reaction R03260. No gene is listed for this step.
Step 6: From the product of step 3: L-Homoserine => O-Phospho-L-homoserine. Reaction R01771. No gene is listed for this step.
Step 7: O-Phospho-L-homoserine => L-Cystathionine. Reaction R13363. No gene is listed for this step.
Step 8: L-Cystathionine => L-Homocysteine. L-Cystathionine + H2O <=> L-Homocysteine + Ammonia + Pyruvate (R01286, EC 4.4.1.13). Catalysed by cysteine-S-conjugate beta-lyase: Daci_0278, Daci_4038, Daci_5774.
Step 9: L-Homocysteine => L-Methionine. 5-Methyltetrahydrofolate + L-Homocysteine <=> Tetrahydrofolate + L-Methionine (R00946, EC 2.1.1.13). Catalysed by 5-methyltetrahydrofolate--homocysteine methyltransferase: Daci_0169, Daci_0232. Alternatively: 5-Methyltetrahydropteroyltri-L-glutamate + L-Homocysteine <=> Tetrahydropteroyltri-L-glutamate + L-Methionine (R04405, EC 2.1.1.14). Catalysed by 5-methyltetrahydropteroyltriglutamate--homocysteine methyltransferase: Daci_2550.

[Methionine degradation (module M00035, partly present)]
Step 1: L-Methionine => S-Adenosyl-L-methionine. Orthophosphate + Diphosphate + S-Adenosyl-L-methionine <=> ATP + L-Methionine + H2O (R00177, EC 2.5.1.6). Catalysed by S-adenosylmethionine synthetase: Daci_5604.
Step 2: S-Adenosyl-L-methionine => S-Adenosyl-L-homocysteine. Reaction R04858. No gene is listed for this step.
Step 3: S-Adenosyl-L-homocysteine => L-Homocysteine. S-Adenosyl-L-homocysteine + H2O <=> Adenosine + L-Homocysteine (R00192, EC 3.13.2.1). Catalysed by adenosylhomocysteinase: Daci_5919.
Step 4: L-Serine + L-Homocysteine => L-Cystathionine. Reaction R01290. No gene is listed for this step.

[Further reactions]
- S-Adenosylmethioninamine => 5'-Methylthioadenosine. S-Adenosylmethioninamine + Putrescine <=> 5'-Methylthioadenosine + Spermidine (R01920, EC 2.5.1.16). Catalysed by spermidine synthase: Daci_0744, Daci_4785, Daci_5396.
- 5'-Methylthioadenosine => 5-Methylthio-D-ribose. 5'-Methylthioadenosine + H2O <=> Adenine + 5-Methylthio-D-ribose (R01401, EC 3.2.2.9). Catalysed by adenosylhomocysteine nucleosidase: Daci_0953.
- 5'-Methylthioadenosine => S-Methyl-5-thio-D-ribose 1-phosphate. 5'-Methylthioadenosine + Orthophosphate <=> Adenine + S-Methyl-5-thio-D-ribose 1-phosphate (R01402, EC 2.4.2.28). Catalysed by purine-nucleoside/S-methyl-5'-thioadenosine phosphorylase / adenosine deaminase: Daci_3598.
- 1,2-Dihydroxy-5-(methylthio)pent-1-en-3-one => 4-Methylthio-2-oxobutanoic acid. 1,2-Dihydroxy-5-(methylthio)pent-1-en-3-one + Oxygen <=> 4-Methylthio-2-oxobutanoic acid + Formate (R07364, EC 1.13.11.54). Catalysed by 1,2-dihydroxy-3-keto-5-methylthiopentene dioxygenase: Daci_3175.
- 4-Methylthio-2-oxobutanoic acid => L-Methionine. 4-Methylthio-2-oxobutanoic acid + L-Glutamate <=> L-Methionine + 2-Oxoglutarate (R07396, EC 2.6.1.57). Catalysed by aromatic-amino-acid transaminase: Daci_2171, Daci_4002.
- S-Adenosyl-L-homocysteine => S-Ribosyl-L-homocysteine. S-Adenosyl-L-homocysteine + H2O <=> S-Ribosyl-L-homocysteine + Adenine (R00194, EC 3.2.2.9). Catalysed by adenosylhomocysteine nucleosidase: Daci_0953.
- Methanethiol => L-Methionine. O-Acetyl-L-homoserine + Methanethiol <=> L-Methionine + Acetate (R00651, EC 2.5.1.49). Catalysed by O-acetylhomoserine (thiol)-lyase: Daci_4832, Daci_4960, Daci_5616.
- 1,2-Dihydroxy-5-(methylthio)pent-1-en-3-one => 3-(Methylthio)propanoate. 1,2-Dihydroxy-5-(methylthio)pent-1-en-3-one + Oxygen <=> 3-(Methylthio)propanoate + Formate + CO (R07363, EC 1.13.11.53). Catalysed by 1,2-dihydroxy-3-keto-5-methylthiopentene dioxygenase: Daci_3175.
- L-Homoserine => O-Acetyl-L-homoserine. Acetyl-CoA + L-Homoserine <=> CoA + O-Acetyl-L-homoserine (R01776, EC 2.3.1.31). Catalysed by homoserine O-acetyltransferase/O-succinyltransferase: Daci_6044.
- O-Acetyl-L-homoserine => L-Homocysteine. O-Acetyl-L-homoserine + Hydrogen sulfide <=> L-Homocysteine + Acetate (R01287, EC 2.5.1.49). Catalysed by O-acetylhomoserine (thiol)-lyase: Daci_4832, Daci_4960, Daci_5616.
- O-Acetyl-L-homoserine => L-Homocysteine. O-Acetyl-L-homoserine + Thiosulfate + Thioredoxin + H+ <=> L-Homocysteine + Sulfite + Thioredoxin disulfide + Acetate (R02026). Catalysed by O-acetylhomoserine (thiol)-lyase: Daci_4832, Daci_4960, Daci_5616.
- 2-Oxobutanoate <=> (S)-2-Aminobutanoate. (S)-2-Aminobutanoate + 2-Oxoglutarate <=> 2-Oxobutanoate + L-Glutamate (R10991, EC 2.6.1.42). Catalysed by branched-chain amino acid aminotransferase: Daci_0316.
- (S)-2-Aminobutanoate => gamma-L-Glutamyl-L-2-aminobutyrate. ATP + L-Glutamate + (S)-2-Aminobutanoate <=> ADP + Orthophosphate + gamma-L-Glutamyl-L-2-aminobutyrate (R10993, EC 6.3.2.2). Catalysed by glutamate---cysteine ligase: Daci_2471, Daci_5997.
- O-Succinyl-L-homoserine => L-Homocysteine. O-Succinyl-L-homoserine + Hydrogen sulfide <=> L-Homocysteine + Succinate (R01288, EC 2.5.1.-). Catalysed by O-succinylhomoserine sulfhydrylase: Daci_4768.
- L-Cysteine <=> Pyruvate. L-Cysteine + H2O <=> Hydrogen sulfide + Pyruvate + Ammonia (R00782, EC 4.4.1.13, 4.4.1.28). Catalysed by cysteine-S-conjugate beta-lyase: Daci_0278, Daci_4038, Daci_5774; L-cysteine desulfidase: Daci_5156.
- 3-Sulfino-L-alanine <=> L-Alanine + Sulfur dioxide (R00863, EC 4.1.1.12). Catalysed by aspartate 4-decarboxylase: Daci_3914.
- 3-Sulfino-L-alanine => 3-Sulfinylpyruvate. 3-Sulfino-L-alanine + 2-Oxoglutarate <=> 3-Sulfinylpyruvate + L-Glutamate (R02619, EC 2.6.1.1). Catalysed by aspartate aminotransferase: Daci_5769.
- Mercaptopyruvate => Pyruvate. Mercaptopyruvate + Thioredoxin <=> Hydrogen sulfide + Pyruvate + Thioredoxin disulfide (R03105, EC 2.8.1.2). Catalysed by thiosulfate/3-mercaptopyruvate sulfurtransferase: Daci_2237, Daci_2561, Daci_5151.
- L-Cysteine <=> Mercaptopyruvate. L-Cysteine + 2-Oxoglutarate <=> Mercaptopyruvate + Glutamate (R00896, EC 2.6.1.1). Catalysed by aspartate aminotransferase: Daci_5769.
- L-Cysteate <=> 3-Sulfopyruvate. L-Cysteate + 2-Oxoglutarate <=> 3-Sulfopyruvate + L-Glutamate (R02433, EC 2.6.1.1). Catalysed by aspartate aminotransferase: Daci_5769.
- L-Cysteine <=> D-Cysteine (R00903, EC 5.1.1.10). Catalysed by amino-acid racemase: Daci_4503.
- L-Cystine => Thiocysteine. L-Cystine + H2O <=> Pyruvate + Ammonia + Thiocysteine (R02408, EC 4.4.1.13). Catalysed by cysteine-S-conjugate beta-lyase: Daci_0278, Daci_4038, Daci_5774.
- L-Serine => Dehydroalanine. L-Serine <=> Dehydroalanine + H2O (R00590, EC 4.3.1.17). Catalysed by L-serine/L-threonine ammonia-lyase: Daci_3585.
- O-Phospho-L-serine <=> 3-Phosphonooxypyruvate. O-Phospho-L-serine + 2-Oxoglutarate <=> 3-Phosphonooxypyruvate + L-Glutamate (R04173, EC 2.6.1.52). Catalysed by phosphoserine aminotransferase: Daci_4720.
- 3-Phosphonooxypyruvate <=> 3-Phospho-D-glycerate. 3-Phospho-D-glycerate + NAD+ <=> 3-Phosphonooxypyruvate + NADH + H+ (R01513, EC 1.1.1.95). Catalysed by D-3-phosphoglycerate dehydrogenase / 2-oxoglutarate reductase: Daci_0347, Daci_1381, Daci_3541, Daci_4276, Daci_5796.
- O-Phospho-L-serine => L-Cysteine. O-Phospho-L-serine + Hydrogen sulfide <=> L-Cysteine + Orthophosphate (R07274, EC 2.5.1.47). Catalysed by cysteine synthase: Daci_1442, Daci_5156.
- O-Acetyl-L-serine => S-Sulfo-L-cysteine. O-Acetyl-L-serine + Thiosulfate <=> S-Sulfo-L-cysteine + Acetate (R03132, EC 2.5.1.144). Catalysed by S-sulfo-L-cysteine synthase (O-acetyl-L-serine-dependent): Daci_2212.
- (2R)-3-Sulfolactate <=> 3-Sulfopyruvate. (2R)-3-Sulfolactate + NAD+ <=> 3-Sulfopyruvate + NADH + H+ (R07136, EC 1.1.1.37). Catalysed by malate dehydrogenase: Daci_2429.

[Modules complete in this genome]
- Cysteine biosynthesis, serine => cysteine (M00021)
